Steroid biosynthesis in Lachancea thermotolerans (part 2 of 2)
Subsystem of ecModel_batch (Yeast-Species-GEMs, ec_Lachancea_thermotolerans_GEM), a genome-scale metabolic model of Lachancea thermotolerans. It holds 230 reactions and 25 genes.

reaction | equation | compartment | EC | gene rule | PMID
r_3281No1: TAG lipase (1-16:0, 2-18:1, 3-16:1), lipid particle (No1) | 4.3862e-09 prot_C5DIF8 [cytoplasm] + pmet_r_3281 [lipid particle] → H+ [lipid particle] + palmitoleate [lipid particle] + diglyceride (1-16:0, 2-18:1) [lipid particle] | several | - | LDH1 [C5DIF8_LACTC] | -
r_3281No2: TAG lipase (1-16:0, 2-18:1, 3-16:1), lipid particle (No2) | 4.3862e-09 prot_C5DJP9 [cytoplasm] + pmet_r_3281 [lipid particle] → H+ [lipid particle] + palmitoleate [lipid particle] + diglyceride (1-16:0, 2-18:1) [lipid particle] | several | - | TGL4 [C5DJP9_LACTC] | -
r_3281No3: TAG lipase (1-16:0, 2-18:1, 3-16:1), lipid particle (No3) | 4.3862e-09 prot_C5DDA2 [cytoplasm] + pmet_r_3281 [lipid particle] → H+ [lipid particle] + palmitoleate [lipid particle] + diglyceride (1-16:0, 2-18:1) [lipid particle] | several | - | TGL3 [C5DDA2_LACTC] | -
arm_r_3282: TAG lipase (1-16:0, 2-18:1, 3-18:0), lipid particle (arm) | triglyceride (1-16:0, 2-18:1, 3-18:0) + H2O → pmet_r_3282 | lipid particle | - | LDH1 [C5DIF8_LACTC] or TGL4 [C5DJP9_LACTC] or TGL3 [C5DDA2_LACTC] or TGL5 [YOR081C] | -
r_3282No1: TAG lipase (1-16:0, 2-18:1, 3-18:0), lipid particle (No1) | 4.3862e-09 prot_C5DIF8 [cytoplasm] + pmet_r_3282 [lipid particle] → H+ [lipid particle] + stearate [lipid particle] + diglyceride (1-16:0, 2-18:1) [lipid particle] | several | - | LDH1 [C5DIF8_LACTC] | -
r_3282No2: TAG lipase (1-16:0, 2-18:1, 3-18:0), lipid particle (No2) | 4.3862e-09 prot_C5DJP9 [cytoplasm] + pmet_r_3282 [lipid particle] → H+ [lipid particle] + stearate [lipid particle] + diglyceride (1-16:0, 2-18:1) [lipid particle] | several | - | TGL4 [C5DJP9_LACTC] | -
r_3282No3: TAG lipase (1-16:0, 2-18:1, 3-18:0), lipid particle (No3) | 4.3862e-09 prot_C5DDA2 [cytoplasm] + pmet_r_3282 [lipid particle] → H+ [lipid particle] + stearate [lipid particle] + diglyceride (1-16:0, 2-18:1) [lipid particle] | several | - | TGL3 [C5DDA2_LACTC] | -
arm_r_3283: TAG lipase (1-16:0, 2-18:1, 3-18:1), lipid particle (arm) | triglyceride (1-16:0, 2-18:1, 3-18:1) + H2O → pmet_r_3283 | lipid particle | - | LDH1 [C5DIF8_LACTC] or TGL4 [C5DJP9_LACTC] or TGL3 [C5DDA2_LACTC] or TGL5 [YOR081C] | -
r_3283No1: TAG lipase (1-16:0, 2-18:1, 3-18:1), lipid particle (No1) | 4.3862e-09 prot_C5DIF8 [cytoplasm] + pmet_r_3283 [lipid particle] → H+ [lipid particle] + oleate [lipid particle] + diglyceride (1-16:0, 2-18:1) [lipid particle] | several | - | LDH1 [C5DIF8_LACTC] | -
r_3283No2: TAG lipase (1-16:0, 2-18:1, 3-18:1), lipid particle (No2) | 4.3862e-09 prot_C5DJP9 [cytoplasm] + pmet_r_3283 [lipid particle] → H+ [lipid particle] + oleate [lipid particle] + diglyceride (1-16:0, 2-18:1) [lipid particle] | several | - | TGL4 [C5DJP9_LACTC] | -
r_3283No3: TAG lipase (1-16:0, 2-18:1, 3-18:1), lipid particle (No3) | 4.3862e-09 prot_C5DDA2 [cytoplasm] + pmet_r_3283 [lipid particle] → H+ [lipid particle] + oleate [lipid particle] + diglyceride (1-16:0, 2-18:1) [lipid particle] | several | - | TGL3 [C5DDA2_LACTC] | -
arm_r_3284: TAG lipase (1-16:1, 2-18:1, 3-16:0), lipid particle (arm) | triglyceride (1-16:1, 2-18:1, 3-16:0) + H2O → pmet_r_3284 | lipid particle | - | LDH1 [C5DIF8_LACTC] or TGL4 [C5DJP9_LACTC] or TGL3 [C5DDA2_LACTC] or TGL5 [YOR081C] | -
r_3284No1: TAG lipase (1-16:1, 2-18:1, 3-16:0), lipid particle (No1) | 4.3862e-09 prot_C5DIF8 [cytoplasm] + pmet_r_3284 [lipid particle] → H+ [lipid particle] + palmitate [lipid particle] + diglyceride (1-16:1, 2-18:1) [lipid particle] | several | - | LDH1 [C5DIF8_LACTC] | -
r_3284No2: TAG lipase (1-16:1, 2-18:1, 3-16:0), lipid particle (No2) | 4.3862e-09 prot_C5DJP9 [cytoplasm] + pmet_r_3284 [lipid particle] → H+ [lipid particle] + palmitate [lipid particle] + diglyceride (1-16:1, 2-18:1) [lipid particle] | several | - | TGL4 [C5DJP9_LACTC] | -
r_3284No3: TAG lipase (1-16:1, 2-18:1, 3-16:0), lipid particle (No3) | 4.3862e-09 prot_C5DDA2 [cytoplasm] + pmet_r_3284 [lipid particle] → H+ [lipid particle] + palmitate [lipid particle] + diglyceride (1-16:1, 2-18:1) [lipid particle] | several | - | TGL3 [C5DDA2_LACTC] | -
arm_r_3285: TAG lipase (1-16:1, 2-18:1, 3-16:1), lipid particle (arm) | triglyceride (1-16:1, 2-18:1, 3-16:1) + H2O → pmet_r_3285 | lipid particle | - | LDH1 [C5DIF8_LACTC] or TGL4 [C5DJP9_LACTC] or TGL3 [C5DDA2_LACTC] or TGL5 [YOR081C] | -
r_3285No1: TAG lipase (1-16:1, 2-18:1, 3-16:1), lipid particle (No1) | 4.3862e-09 prot_C5DIF8 [cytoplasm] + pmet_r_3285 [lipid particle] → H+ [lipid particle] + palmitoleate [lipid particle] + diglyceride (1-16:1, 2-18:1) [lipid particle] | several | - | LDH1 [C5DIF8_LACTC] | -
r_3285No2: TAG lipase (1-16:1, 2-18:1, 3-16:1), lipid particle (No2) | 4.3862e-09 prot_C5DJP9 [cytoplasm] + pmet_r_3285 [lipid particle] → H+ [lipid particle] + palmitoleate [lipid particle] + diglyceride (1-16:1, 2-18:1) [lipid particle] | several | - | TGL4 [C5DJP9_LACTC] | -
r_3285No3: TAG lipase (1-16:1, 2-18:1, 3-16:1), lipid particle (No3) | 4.3862e-09 prot_C5DDA2 [cytoplasm] + pmet_r_3285 [lipid particle] → H+ [lipid particle] + palmitoleate [lipid particle] + diglyceride (1-16:1, 2-18:1) [lipid particle] | several | - | TGL3 [C5DDA2_LACTC] | -
arm_r_3286: TAG lipase (1-16:1, 2-18:1, 3-18:0), lipid particle (arm) | triglyceride (1-16:1, 2-18:1, 3-18:0) + H2O → pmet_r_3286 | lipid particle | - | LDH1 [C5DIF8_LACTC] or TGL4 [C5DJP9_LACTC] or TGL3 [C5DDA2_LACTC] or TGL5 [YOR081C] | -
r_3286No1: TAG lipase (1-16:1, 2-18:1, 3-18:0), lipid particle (No1) | 4.3862e-09 prot_C5DIF8 [cytoplasm] + pmet_r_3286 [lipid particle] → H+ [lipid particle] + stearate [lipid particle] + diglyceride (1-16:1, 2-18:1) [lipid particle] | several | - | LDH1 [C5DIF8_LACTC] | -
r_3286No2: TAG lipase (1-16:1, 2-18:1, 3-18:0), lipid particle (No2) | 4.3862e-09 prot_C5DJP9 [cytoplasm] + pmet_r_3286 [lipid particle] → H+ [lipid particle] + stearate [lipid particle] + diglyceride (1-16:1, 2-18:1) [lipid particle] | several | - | TGL4 [C5DJP9_LACTC] | -
r_3286No3: TAG lipase (1-16:1, 2-18:1, 3-18:0), lipid particle (No3) | 4.3862e-09 prot_C5DDA2 [cytoplasm] + pmet_r_3286 [lipid particle] → H+ [lipid particle] + stearate [lipid particle] + diglyceride (1-16:1, 2-18:1) [lipid particle] | several | - | TGL3 [C5DDA2_LACTC] | -
arm_r_3287: TAG lipase (1-16:1, 2-18:1, 3-18:1), lipid particle (arm) | triglyceride (1-16:1, 2-18:1, 3-18:1) + H2O → pmet_r_3287 | lipid particle | - | LDH1 [C5DIF8_LACTC] or TGL4 [C5DJP9_LACTC] or TGL3 [C5DDA2_LACTC] or TGL5 [YOR081C] | -
r_3287No1: TAG lipase (1-16:1, 2-18:1, 3-18:1), lipid particle (No1) | 4.3862e-09 prot_C5DIF8 [cytoplasm] + pmet_r_3287 [lipid particle] → H+ [lipid particle] + oleate [lipid particle] + diglyceride (1-16:1, 2-18:1) [lipid particle] | several | - | LDH1 [C5DIF8_LACTC] | -
r_3287No2: TAG lipase (1-16:1, 2-18:1, 3-18:1), lipid particle (No2) | 4.3862e-09 prot_C5DJP9 [cytoplasm] + pmet_r_3287 [lipid particle] → H+ [lipid particle] + oleate [lipid particle] + diglyceride (1-16:1, 2-18:1) [lipid particle] | several | - | TGL4 [C5DJP9_LACTC] | -
r_3287No3: TAG lipase (1-16:1, 2-18:1, 3-18:1), lipid particle (No3) | 4.3862e-09 prot_C5DDA2 [cytoplasm] + pmet_r_3287 [lipid particle] → H+ [lipid particle] + oleate [lipid particle] + diglyceride (1-16:1, 2-18:1) [lipid particle] | several | - | TGL3 [C5DDA2_LACTC] | -
arm_r_3288: TAG lipase (1-18:0, 2-18:1, 3-16:0), lipid particle (arm) | triglyceride (1-18:0, 2-18:1, 3-16:0) + H2O → pmet_r_3288 | lipid particle | - | LDH1 [C5DIF8_LACTC] or TGL4 [C5DJP9_LACTC] or TGL3 [C5DDA2_LACTC] or TGL5 [YOR081C] | -
r_3288No1: TAG lipase (1-18:0, 2-18:1, 3-16:0), lipid particle (No1) | 4.3862e-09 prot_C5DIF8 [cytoplasm] + pmet_r_3288 [lipid particle] → H+ [lipid particle] + palmitate [lipid particle] + diglyceride (1-18:0, 2-18:1) [lipid particle] | several | - | LDH1 [C5DIF8_LACTC] | -
r_3288No2: TAG lipase (1-18:0, 2-18:1, 3-16:0), lipid particle (No2) | 4.3862e-09 prot_C5DJP9 [cytoplasm] + pmet_r_3288 [lipid particle] → H+ [lipid particle] + palmitate [lipid particle] + diglyceride (1-18:0, 2-18:1) [lipid particle] | several | - | TGL4 [C5DJP9_LACTC] | -
r_3288No3: TAG lipase (1-18:0, 2-18:1, 3-16:0), lipid particle (No3) | 4.3862e-09 prot_C5DDA2 [cytoplasm] + pmet_r_3288 [lipid particle] → H+ [lipid particle] + palmitate [lipid particle] + diglyceride (1-18:0, 2-18:1) [lipid particle] | several | - | TGL3 [C5DDA2_LACTC] | -
arm_r_3289: TAG lipase (1-18:0, 2-18:1, 3-16:1), lipid particle (arm) | triglyceride (1-18:0, 2-18:1, 3-16:1) + H2O → pmet_r_3289 | lipid particle | - | LDH1 [C5DIF8_LACTC] or TGL4 [C5DJP9_LACTC] or TGL3 [C5DDA2_LACTC] or TGL5 [YOR081C] | -
r_3289No1: TAG lipase (1-18:0, 2-18:1, 3-16:1), lipid particle (No1) | 4.3862e-09 prot_C5DIF8 [cytoplasm] + pmet_r_3289 [lipid particle] → H+ [lipid particle] + palmitoleate [lipid particle] + diglyceride (1-18:0, 2-18:1) [lipid particle] | several | - | LDH1 [C5DIF8_LACTC] | -
r_3289No2: TAG lipase (1-18:0, 2-18:1, 3-16:1), lipid particle (No2) | 4.3862e-09 prot_C5DJP9 [cytoplasm] + pmet_r_3289 [lipid particle] → H+ [lipid particle] + palmitoleate [lipid particle] + diglyceride (1-18:0, 2-18:1) [lipid particle] | several | - | TGL4 [C5DJP9_LACTC] | -
r_3289No3: TAG lipase (1-18:0, 2-18:1, 3-16:1), lipid particle (No3) | 4.3862e-09 prot_C5DDA2 [cytoplasm] + pmet_r_3289 [lipid particle] → H+ [lipid particle] + palmitoleate [lipid particle] + diglyceride (1-18:0, 2-18:1) [lipid particle] | several | - | TGL3 [C5DDA2_LACTC] | -
arm_r_3290: TAG lipase (1-18:0, 2-18:1, 3-18:0), lipid particle (arm) | triglyceride (1-18:0, 2-18:1, 3-18:0) + H2O → pmet_r_3290 | lipid particle | - | LDH1 [C5DIF8_LACTC] or TGL4 [C5DJP9_LACTC] or TGL3 [C5DDA2_LACTC] or TGL5 [YOR081C] | -
r_3290No1: TAG lipase (1-18:0, 2-18:1, 3-18:0), lipid particle (No1) | 4.3862e-09 prot_C5DIF8 [cytoplasm] + pmet_r_3290 [lipid particle] → H+ [lipid particle] + stearate [lipid particle] + diglyceride (1-18:0, 2-18:1) [lipid particle] | several | - | LDH1 [C5DIF8_LACTC] | -
r_3290No2: TAG lipase (1-18:0, 2-18:1, 3-18:0), lipid particle (No2) | 4.3862e-09 prot_C5DJP9 [cytoplasm] + pmet_r_3290 [lipid particle] → H+ [lipid particle] + stearate [lipid particle] + diglyceride (1-18:0, 2-18:1) [lipid particle] | several | - | TGL4 [C5DJP9_LACTC] | -
r_3290No3: TAG lipase (1-18:0, 2-18:1, 3-18:0), lipid particle (No3) | 4.3862e-09 prot_C5DDA2 [cytoplasm] + pmet_r_3290 [lipid particle] → H+ [lipid particle] + stearate [lipid particle] + diglyceride (1-18:0, 2-18:1) [lipid particle] | several | - | TGL3 [C5DDA2_LACTC] | -
arm_r_3291: TAG lipase (1-18:0, 2-18:1, 3-18:1), lipid particle (arm) | triglyceride (1-18:0, 2-18:1, 3-18:1) + H2O → pmet_r_3291 | lipid particle | - | LDH1 [C5DIF8_LACTC] or TGL4 [C5DJP9_LACTC] or TGL3 [C5DDA2_LACTC] or TGL5 [YOR081C] | -
r_3291No1: TAG lipase (1-18:0, 2-18:1, 3-18:1), lipid particle (No1) | 4.3862e-09 prot_C5DIF8 [cytoplasm] + pmet_r_3291 [lipid particle] → H+ [lipid particle] + oleate [lipid particle] + diglyceride (1-18:0, 2-18:1) [lipid particle] | several | - | LDH1 [C5DIF8_LACTC] | -
r_3291No2: TAG lipase (1-18:0, 2-18:1, 3-18:1), lipid particle (No2) | 4.3862e-09 prot_C5DJP9 [cytoplasm] + pmet_r_3291 [lipid particle] → H+ [lipid particle] + oleate [lipid particle] + diglyceride (1-18:0, 2-18:1) [lipid particle] | several | - | TGL4 [C5DJP9_LACTC] | -
r_3291No3: TAG lipase (1-18:0, 2-18:1, 3-18:1), lipid particle (No3) | 4.3862e-09 prot_C5DDA2 [cytoplasm] + pmet_r_3291 [lipid particle] → H+ [lipid particle] + oleate [lipid particle] + diglyceride (1-18:0, 2-18:1) [lipid particle] | several | - | TGL3 [C5DDA2_LACTC] | -
arm_r_3292: TAG lipase (1-18:1, 2-18:1, 3-16:0), lipid particle (arm) | triglyceride (1-18:1, 2-18:1, 3-16:0) + H2O → pmet_r_3292 | lipid particle | - | LDH1 [C5DIF8_LACTC] or TGL4 [C5DJP9_LACTC] or TGL3 [C5DDA2_LACTC] or TGL5 [YOR081C] | -
r_3292No1: TAG lipase (1-18:1, 2-18:1, 3-16:0), lipid particle (No1) | 4.3862e-09 prot_C5DIF8 [cytoplasm] + pmet_r_3292 [lipid particle] → H+ [lipid particle] + palmitate [lipid particle] + diglyceride (1-18:1, 2-18:1) [lipid particle] | several | - | LDH1 [C5DIF8_LACTC] | -
r_3292No2: TAG lipase (1-18:1, 2-18:1, 3-16:0), lipid particle (No2) | 4.3862e-09 prot_C5DJP9 [cytoplasm] + pmet_r_3292 [lipid particle] → H+ [lipid particle] + palmitate [lipid particle] + diglyceride (1-18:1, 2-18:1) [lipid particle] | several | - | TGL4 [C5DJP9_LACTC] | -
r_3292No3: TAG lipase (1-18:1, 2-18:1, 3-16:0), lipid particle (No3) | 4.3862e-09 prot_C5DDA2 [cytoplasm] + pmet_r_3292 [lipid particle] → H+ [lipid particle] + palmitate [lipid particle] + diglyceride (1-18:1, 2-18:1) [lipid particle] | several | - | TGL3 [C5DDA2_LACTC] | -
arm_r_3293: TAG lipase (1-18:1, 2-18:1, 3-16:1), lipid particle (arm) | triglyceride (1-18:1, 2-18:1, 3-16:1) + H2O → pmet_r_3293 | lipid particle | - | LDH1 [C5DIF8_LACTC] or TGL4 [C5DJP9_LACTC] or TGL3 [C5DDA2_LACTC] or TGL5 [YOR081C] | -
r_3293No1: TAG lipase (1-18:1, 2-18:1, 3-16:1), lipid particle (No1) | 4.3862e-09 prot_C5DIF8 [cytoplasm] + pmet_r_3293 [lipid particle] → H+ [lipid particle] + palmitoleate [lipid particle] + diglyceride (1-18:1, 2-18:1) [lipid particle] | several | - | LDH1 [C5DIF8_LACTC] | -
r_3293No2: TAG lipase (1-18:1, 2-18:1, 3-16:1), lipid particle (No2) | 4.3862e-09 prot_C5DJP9 [cytoplasm] + pmet_r_3293 [lipid particle] → H+ [lipid particle] + palmitoleate [lipid particle] + diglyceride (1-18:1, 2-18:1) [lipid particle] | several | - | TGL4 [C5DJP9_LACTC] | -
r_3293No3: TAG lipase (1-18:1, 2-18:1, 3-16:1), lipid particle (No3) | 4.3862e-09 prot_C5DDA2 [cytoplasm] + pmet_r_3293 [lipid particle] → H+ [lipid particle] + palmitoleate [lipid particle] + diglyceride (1-18:1, 2-18:1) [lipid particle] | several | - | TGL3 [C5DDA2_LACTC] | -
arm_r_3294: TAG lipase (1-18:1, 2-18:1, 3-18:0), lipid particle (arm) | triglyceride (1-18:1, 2-18:1, 3-18:0) + H2O → pmet_r_3294 | lipid particle | - | LDH1 [C5DIF8_LACTC] or TGL4 [C5DJP9_LACTC] or TGL3 [C5DDA2_LACTC] or TGL5 [YOR081C] | -
r_3294No1: TAG lipase (1-18:1, 2-18:1, 3-18:0), lipid particle (No1) | 4.3862e-09 prot_C5DIF8 [cytoplasm] + pmet_r_3294 [lipid particle] → H+ [lipid particle] + stearate [lipid particle] + diglyceride (1-18:1, 2-18:1) [lipid particle] | several | - | LDH1 [C5DIF8_LACTC] | -
r_3294No2: TAG lipase (1-18:1, 2-18:1, 3-18:0), lipid particle (No2) | 4.3862e-09 prot_C5DJP9 [cytoplasm] + pmet_r_3294 [lipid particle] → H+ [lipid particle] + stearate [lipid particle] + diglyceride (1-18:1, 2-18:1) [lipid particle] | several | - | TGL4 [C5DJP9_LACTC] | -
r_3294No3: TAG lipase (1-18:1, 2-18:1, 3-18:0), lipid particle (No3) | 4.3862e-09 prot_C5DDA2 [cytoplasm] + pmet_r_3294 [lipid particle] → H+ [lipid particle] + stearate [lipid particle] + diglyceride (1-18:1, 2-18:1) [lipid particle] | several | - | TGL3 [C5DDA2_LACTC] | -
arm_r_3295: TAG lipase (1-18:1, 2-18:1, 3-18:1), lipid particle (arm) | triglyceride (1-18:1, 2-18:1, 3-18:1) + H2O → pmet_r_3295 | lipid particle | - | LDH1 [C5DIF8_LACTC] or TGL4 [C5DJP9_LACTC] or TGL3 [C5DDA2_LACTC] or TGL5 [YOR081C] | -
r_3295No1: TAG lipase (1-18:1, 2-18:1, 3-18:1), lipid particle (No1) | 4.3862e-09 prot_C5DIF8 [cytoplasm] + pmet_r_3295 [lipid particle] → H+ [lipid particle] + oleate [lipid particle] + diglyceride (1-18:1, 2-18:1) [lipid particle] | several | - | LDH1 [C5DIF8_LACTC] | -
r_3295No2: TAG lipase (1-18:1, 2-18:1, 3-18:1), lipid particle (No2) | 4.3862e-09 prot_C5DJP9 [cytoplasm] + pmet_r_3295 [lipid particle] → H+ [lipid particle] + oleate [lipid particle] + diglyceride (1-18:1, 2-18:1) [lipid particle] | several | - | TGL4 [C5DJP9_LACTC] | -
r_3295No3: TAG lipase (1-18:1, 2-18:1, 3-18:1), lipid particle (No3) | 4.3862e-09 prot_C5DDA2 [cytoplasm] + pmet_r_3295 [lipid particle] → H+ [lipid particle] + oleate [lipid particle] + diglyceride (1-18:1, 2-18:1) [lipid particle] | several | - | TGL3 [C5DDA2_LACTC] | -
r_3316No1: PC phospholipase A2 (1-16:0, 2-16:1), lipid particle (No1) | H2O [lipid particle] + phosphatidylcholine (1-16:0, 2-16:1) [lipid particle] + 4.3862e-09 prot_C5DJP9 [cytoplasm] → H+ [lipid particle] + palmitoleate [lipid particle] + 1-acylglycerophosphocholine (16:0) [lipid particle] | several | - | TGL4 [C5DJP9_LACTC] | -
r_3317No1: PC phospholipase A2 (1-16:1, 2-16:1), lipid particle (No1) | H2O [lipid particle] + phosphatidylcholine (1-16:1, 2-16:1) [lipid particle] + 4.3862e-09 prot_C5DJP9 [cytoplasm] → H+ [lipid particle] + palmitoleate [lipid particle] + 1-acylglycerophosphocholine (16:1) [lipid particle] | several | - | TGL4 [C5DJP9_LACTC] | -
r_3318No1: PC phospholipase A2 (1-18:0, 2-16:1), lipid particle (No1) | H2O [lipid particle] + phosphatidylcholine (1-18:0, 2-16:1) [lipid particle] + 4.3862e-09 prot_C5DJP9 [cytoplasm] → H+ [lipid particle] + palmitoleate [lipid particle] + 1-acylglycerophosphocholine (18:0) [lipid particle] | several | - | TGL4 [C5DJP9_LACTC] | -
r_3319No1: PC phospholipase A2 (1-18:1, 2-16:1), lipid particle (No1) | H2O [lipid particle] + phosphatidylcholine (1-18:1, 2-16:1) [lipid particle] + 4.3862e-09 prot_C5DJP9 [cytoplasm] → H+ [lipid particle] + palmitoleate [lipid particle] + 1-acylglycerophosphocholine (18:1) [lipid particle] | several | - | TGL4 [C5DJP9_LACTC] | -
r_3320No1: PC phospholipase A2 (1-16:0, 2-18:1), lipid particle (No1) | H2O [lipid particle] + phosphatidylcholine (1-16:0, 2-18:1) [lipid particle] + 4.3862e-09 prot_C5DJP9 [cytoplasm] → H+ [lipid particle] + oleate [lipid particle] + 1-acylglycerophosphocholine (16:0) [lipid particle] | several | - | TGL4 [C5DJP9_LACTC] | -
r_3321No1: PC phospholipase A2 (1-16:1, 2-18:1), lipid particle (No1) | H2O [lipid particle] + phosphatidylcholine (1-16:1, 2-18:1) [lipid particle] + 4.3862e-09 prot_C5DJP9 [cytoplasm] → H+ [lipid particle] + oleate [lipid particle] + 1-acylglycerophosphocholine (16:1) [lipid particle] | several | - | TGL4 [C5DJP9_LACTC] | -
r_3322No1: PC phospholipase A2 (1-18:0, 2-18:1), lipid particle (No1) | H2O [lipid particle] + phosphatidylcholine (1-18:0, 2-18:1) [lipid particle] + 4.3862e-09 prot_C5DJP9 [cytoplasm] → H+ [lipid particle] + oleate [lipid particle] + 1-acylglycerophosphocholine (18:0) [lipid particle] | several | - | TGL4 [C5DJP9_LACTC] | -
r_3323No1: PC phospholipase A2 (1-18:1, 2-18:1), lipid particle (No1) | H2O [lipid particle] + phosphatidylcholine (1-18:1, 2-18:1) [lipid particle] + 4.3862e-09 prot_C5DJP9 [cytoplasm] → H+ [lipid particle] + oleate [lipid particle] + 1-acylglycerophosphocholine (18:1) [lipid particle] | several | - | TGL4 [C5DJP9_LACTC] | -
r_3324No1: PE phospholipase A2 (1-16:0, 2-16:1), lipid particle (No1) | H2O [lipid particle] + phosphatidylethanolamine (1-16:0, 2-16:1) [lipid particle] + 4.3862e-09 prot_C5DJP9 [cytoplasm] → H+ [lipid particle] + palmitoleate [lipid particle] + 1-acylglycerophosphoethanolamine (16:0) [lipid particle] | several | - | TGL4 [C5DJP9_LACTC] | -
r_3325No1: PE phospholipase A2 (1-16:1, 2-16:1), lipid particle (No1) | H2O [lipid particle] + phosphatidylethanolamine (1-16:1, 2-16:1) [lipid particle] + 4.3862e-09 prot_C5DJP9 [cytoplasm] → H+ [lipid particle] + palmitoleate [lipid particle] + 1-acylglycerophosphoethanolamine (16:1) [lipid particle] | several | - | TGL4 [C5DJP9_LACTC] | -
r_3326No1: PE phospholipase A2 (1-18:0, 2-16:1), lipid particle (No1) | H2O [lipid particle] + phosphatidylethanolamine (1-18:0, 2-16:1) [lipid particle] + 4.3862e-09 prot_C5DJP9 [cytoplasm] → H+ [lipid particle] + palmitoleate [lipid particle] + 1-acylglycerophosphoethanolamine (18:0) [lipid particle] | several | - | TGL4 [C5DJP9_LACTC] | -
r_3327No1: PE phospholipase A2 (1-18:1, 2-16:1), lipid particle (No1) | H2O [lipid particle] + phosphatidylethanolamine (1-18:1, 2-16:1) [lipid particle] + 4.3862e-09 prot_C5DJP9 [cytoplasm] → H+ [lipid particle] + palmitoleate [lipid particle] + 1-acylglycerophosphoethanolamine (18:1) [lipid particle] | several | - | TGL4 [C5DJP9_LACTC] | -
r_3328No1: PE phospholipase A2 (1-16:0, 2-18:1), lipid particle (No1) | H2O [lipid particle] + phosphatidylethanolamine (1-16:0, 2-18:1) [lipid particle] + 4.3862e-09 prot_C5DJP9 [cytoplasm] → H+ [lipid particle] + oleate [lipid particle] + 1-acylglycerophosphoethanolamine (16:0) [lipid particle] | several | - | TGL4 [C5DJP9_LACTC] | -
r_3329No1: PE phospholipase A2 (1-16:1, 2-18:1), lipid particle (No1) | H2O [lipid particle] + phosphatidylethanolamine (1-16:1, 2-18:1) [lipid particle] + 4.3862e-09 prot_C5DJP9 [cytoplasm] → H+ [lipid particle] + oleate [lipid particle] + 1-acylglycerophosphoethanolamine (16:1) [lipid particle] | several | - | TGL4 [C5DJP9_LACTC] | -
r_3330No1: PE phospholipase A2 (1-18:0, 2-18:1), lipid particle (No1) | H2O [lipid particle] + phosphatidylethanolamine (1-18:0, 2-18:1) [lipid particle] + 4.3862e-09 prot_C5DJP9 [cytoplasm] → H+ [lipid particle] + oleate [lipid particle] + 1-acylglycerophosphoethanolamine (18:0) [lipid particle] | several | - | TGL4 [C5DJP9_LACTC] | -
r_3331No1: PE phospholipase A2 (1-18:1, 2-18:1), lipid particle (No1) | H2O [lipid particle] + phosphatidylethanolamine (1-18:1, 2-18:1) [lipid particle] + 4.3862e-09 prot_C5DJP9 [cytoplasm] → H+ [lipid particle] + oleate [lipid particle] + 1-acylglycerophosphoethanolamine (18:1) [lipid particle] | several | - | TGL4 [C5DJP9_LACTC] | -
r_0126: acyl-CoA:sterol acyltransferase (oleoyl-CoA:episterol), ER membrane | oleoyl-CoA + episterol → coenzyme A + episteryl oleate | endoplasmic reticulum membrane | 2.3.1.26 | ARE1 [YCR048W] | -
r_0126_REV: acyl-CoA:sterol acyltransferase (oleoyl-CoA:episterol), ER membrane (reversible) | coenzyme A + episteryl oleate → oleoyl-CoA + episterol | endoplasmic reticulum membrane | 2.3.1.26 | ARE1 [YCR048W] | -
r_0127: acyl-CoA:sterol acyltransferase (oleoyl-CoA:ergosterol), ER membrane | oleoyl-CoA + ergosterol → coenzyme A + ergosteryl oleate | endoplasmic reticulum membrane | 2.3.1.26 | ARE1 [YCR048W] or ARE2 [C5DBX9_LACTC] | -
r_0127_REV: acyl-CoA:sterol acyltransferase (oleoyl-CoA:ergosterol), ER membrane (reversible) | coenzyme A + ergosteryl oleate → oleoyl-CoA + ergosterol | endoplasmic reticulum membrane | 2.3.1.26 | ARE1 [YCR048W] or ARE2 [C5DBX9_LACTC] | -
r_0128: acyl-CoA:sterol acyltransferase (oleoyl-CoA:fecosterol), ER membrane | oleoyl-CoA + fecosterol → coenzyme A + fecosteryl oleate | endoplasmic reticulum membrane | 2.3.1.26 | ARE1 [YCR048W] | -
r_0128_REV: acyl-CoA:sterol acyltransferase (oleoyl-CoA:fecosterol), ER membrane (reversible) | coenzyme A + fecosteryl oleate → oleoyl-CoA + fecosterol | endoplasmic reticulum membrane | 2.3.1.26 | ARE1 [YCR048W] | -
r_0129: acyl-CoA:sterol acyltransferase (oleoyl-CoA:lanosterol), ER membrane | oleoyl-CoA + lanosterol → coenzyme A + lanosteryl oleate | endoplasmic reticulum membrane | 2.3.1.26 | ARE1 [YCR048W] | -
r_0129_REV: acyl-CoA:sterol acyltransferase (oleoyl-CoA:lanosterol), ER membrane (reversible) | coenzyme A + lanosteryl oleate → oleoyl-CoA + lanosterol | endoplasmic reticulum membrane | 2.3.1.26 | ARE1 [YCR048W] | -
r_0130: acyl-CoA:sterol acyltransferase (oleoyl-CoA:zymosterol), ER membrane | oleoyl-CoA + zymosterol → coenzyme A + zymosteryl oleate | endoplasmic reticulum membrane | 2.3.1.26 | ARE1 [YCR048W] | -
r_0130_REV: acyl-CoA:sterol acyltransferase (oleoyl-CoA:zymosterol), ER membrane (reversible) | coenzyme A + zymosteryl oleate → oleoyl-CoA + zymosterol | endoplasmic reticulum membrane | 2.3.1.26 | ARE1 [YCR048W] | -
r_2392: diacylglycerol acyltransferase (1-16:0, 2-16:1, 3-18:1), ER membrane | oleoyl-CoA + diglyceride (1-16:0, 2-16:1) → coenzyme A + triglyceride (1-16:0, 2-16:1, 3-18:1) | endoplasmic reticulum membrane | 2.3.1.20, 2.3.1.22, 2.3.1.26 | ARE1 [YCR048W] or ARE2 [C5DBX9_LACTC] or DGA1 [C5DF03_LACTC] | -
r_2393: diacylglycerol acyltransferase (1-16:0, 2-18:1, 3-18:1), ER membrane | oleoyl-CoA + diglyceride (1-16:0, 2-18:1) → coenzyme A + triglyceride (1-16:0, 2-18:1, 3-18:1) | endoplasmic reticulum membrane | 2.3.1.20, 2.3.1.22, 2.3.1.26 | ARE1 [YCR048W] or ARE2 [C5DBX9_LACTC] or DGA1 [C5DF03_LACTC] | -
r_2394: diacylglycerol acyltransferase (1-16:1, 2-16:1, 3-18:1), ER membrane | oleoyl-CoA + diglyceride (1-16:1, 2-16:1) → coenzyme A + triglyceride (1-16:1, 2-16:1, 3-18:1) | endoplasmic reticulum membrane | 2.3.1.20, 2.3.1.22, 2.3.1.26 | ARE1 [YCR048W] or ARE2 [C5DBX9_LACTC] or DGA1 [C5DF03_LACTC] | -
r_2395: diacylglycerol acyltransferase (1-16:1, 2-18:1, 3-18:1), ER membrane | oleoyl-CoA + diglyceride (1-16:1, 2-18:1) → coenzyme A + triglyceride (1-16:1, 2-18:1, 3-18:1) | endoplasmic reticulum membrane | 2.3.1.20, 2.3.1.22, 2.3.1.26 | ARE1 [YCR048W] or ARE2 [C5DBX9_LACTC] or DGA1 [C5DF03_LACTC] | -
r_2396: diacylglycerol acyltransferase (1-18:0, 2-16:1, 3-18:1), ER membrane | oleoyl-CoA + diglyceride (1-18:0, 2-16:1) → coenzyme A + triglyceride (1-18:0, 2-16:1, 3-18:1) | endoplasmic reticulum membrane | 2.3.1.20, 2.3.1.22, 2.3.1.26 | ARE1 [YCR048W] or ARE2 [C5DBX9_LACTC] or DGA1 [C5DF03_LACTC] | -
r_2397: diacylglycerol acyltransferase (1-18:0, 2-18:1, 3-18:1), ER membrane | oleoyl-CoA + diglyceride (1-18:0, 2-18:1) → coenzyme A + triglyceride (1-18:0, 2-18:1, 3-18:1) | endoplasmic reticulum membrane | 2.3.1.20, 2.3.1.22, 2.3.1.26 | ARE1 [YCR048W] or ARE2 [C5DBX9_LACTC] or DGA1 [C5DF03_LACTC] | -
r_2398: diacylglycerol acyltransferase (1-18:1, 2-16:1, 3-18:1), ER membrane | oleoyl-CoA + diglyceride (1-18:1, 2-16:1) → coenzyme A + triglyceride (1-18:1, 2-16:1, 3-18:1) | endoplasmic reticulum membrane | 2.3.1.20, 2.3.1.22, 2.3.1.26 | ARE1 [YCR048W] or ARE2 [C5DBX9_LACTC] or DGA1 [C5DF03_LACTC] | -
r_2399: diacylglycerol acyltransferase (1-18:1, 2-18:1, 3-18:1), ER membrane | oleoyl-CoA + diglyceride (1-18:1, 2-18:1) → coenzyme A + triglyceride (1-18:1, 2-18:1, 3-18:1) | endoplasmic reticulum membrane | 2.3.1.20, 2.3.1.22, 2.3.1.26 | ARE1 [YCR048W] or ARE2 [C5DBX9_LACTC] or DGA1 [C5DF03_LACTC] | -
r_0135: acyl-CoA:sterol acyltransferase (palmitoleoyl-CoA:zymosterol), ER membrane | palmitoleoyl-CoA(4-) + zymosterol → coenzyme A + zymosteryl palmitoleate | endoplasmic reticulum membrane | 2.3.1.26 | ARE1 [YCR048W] | -
r_0135_REV: acyl-CoA:sterol acyltransferase (palmitoleoyl-CoA:zymosterol), ER membrane (reversible) | coenzyme A + zymosteryl palmitoleate → palmitoleoyl-CoA(4-) + zymosterol | endoplasmic reticulum membrane | 2.3.1.26 | ARE1 [YCR048W] | -
r_0131: acyl-CoA:sterol acyltransferase (palmitoleoyl-CoA:episterol), ER membrane | palmitoleoyl-CoA(4-) + episterol → coenzyme A + episteryl palmitoleate | endoplasmic reticulum membrane | 2.3.1.26 | ARE1 [YCR048W] | -
r_0131_REV: acyl-CoA:sterol acyltransferase (palmitoleoyl-CoA:episterol), ER membrane (reversible) | coenzyme A + episteryl palmitoleate → palmitoleoyl-CoA(4-) + episterol | endoplasmic reticulum membrane | 2.3.1.26 | ARE1 [YCR048W] | -
r_0132: acyl-CoA:sterol acyltransferase (palmitoleoyl-CoA:ergosterol), ER membrane | palmitoleoyl-CoA(4-) + ergosterol → coenzyme A + ergosteryl palmitoleate | endoplasmic reticulum membrane | 2.3.1.26 | ARE1 [YCR048W] or ARE2 [C5DBX9_LACTC] | -
r_0132_REV: acyl-CoA:sterol acyltransferase (palmitoleoyl-CoA:ergosterol), ER membrane (reversible) | coenzyme A + ergosteryl palmitoleate → palmitoleoyl-CoA(4-) + ergosterol | endoplasmic reticulum membrane | 2.3.1.26 | ARE1 [YCR048W] or ARE2 [C5DBX9_LACTC] | -
r_0133: acyl-CoA:sterol acyltransferase (palmitoleoyl-CoA:fecosterol), ER membrane | palmitoleoyl-CoA(4-) + fecosterol → coenzyme A + fecosteryl palmitoleate | endoplasmic reticulum membrane | 2.3.1.26 | ARE1 [YCR048W] | -
r_0133_REV: acyl-CoA:sterol acyltransferase (palmitoleoyl-CoA:fecosterol), ER membrane (reversible) | coenzyme A + fecosteryl palmitoleate → palmitoleoyl-CoA(4-) + fecosterol | endoplasmic reticulum membrane | 2.3.1.26 | ARE1 [YCR048W] | -
r_0134: acyl-CoA:sterol acyltransferase (palmitoleoyl-CoA:lanosterol), ER membrane | palmitoleoyl-CoA(4-) + lanosterol → coenzyme A + lanosteryl palmitoleate | endoplasmic reticulum membrane | 2.3.1.26 | ARE1 [YCR048W] | -
r_0134_REV: acyl-CoA:sterol acyltransferase (palmitoleoyl-CoA:lanosterol), ER membrane (reversible) | coenzyme A + lanosteryl palmitoleate → palmitoleoyl-CoA(4-) + lanosterol | endoplasmic reticulum membrane | 2.3.1.26 | ARE1 [YCR048W] | -
r_2376: diacylglycerol acyltransferase (1-16:0, 2-16:1, 3-16:1), ER membrane | palmitoleoyl-CoA(4-) + diglyceride (1-16:0, 2-16:1) → coenzyme A + triglyceride (1-16:0, 2-16:1, 3-16:1) | endoplasmic reticulum membrane | 2.3.1.20, 2.3.1.22, 2.3.1.26 | ARE1 [YCR048W] or ARE2 [C5DBX9_LACTC] or DGA1 [C5DF03_LACTC] | -
r_2377: diacylglycerol acyltransferase (1-16:0, 2-18:1, 3-16:1), ER membrane | palmitoleoyl-CoA(4-) + diglyceride (1-16:0, 2-18:1) → coenzyme A + triglyceride (1-16:0, 2-18:1, 3-16:1) | endoplasmic reticulum membrane | 2.3.1.20, 2.3.1.22, 2.3.1.26 | ARE1 [YCR048W] or ARE2 [C5DBX9_LACTC] or DGA1 [C5DF03_LACTC] | -
r_2378: diacylglycerol acyltransferase (1-16:1, 2-16:1, 3-16:1), ER membrane | palmitoleoyl-CoA(4-) + diglyceride (1-16:1, 2-16:1) → coenzyme A + triglyceride (1-16:1, 2-16:1, 3-16:1) | endoplasmic reticulum membrane | 2.3.1.20, 2.3.1.22, 2.3.1.26 | ARE1 [YCR048W] or ARE2 [C5DBX9_LACTC] or DGA1 [C5DF03_LACTC] | -
r_2379: diacylglycerol acyltransferase (1-16:1, 2-18:1, 3-16:1), ER membrane | palmitoleoyl-CoA(4-) + diglyceride (1-16:1, 2-18:1) → coenzyme A + triglyceride (1-16:1, 2-18:1, 3-16:1) | endoplasmic reticulum membrane | 2.3.1.20, 2.3.1.22, 2.3.1.26 | ARE1 [YCR048W] or ARE2 [C5DBX9_LACTC] or DGA1 [C5DF03_LACTC] | -
r_2380: diacylglycerol acyltransferase (1-18:0, 2-16:1, 3-16:1), ER membrane | palmitoleoyl-CoA(4-) + diglyceride (1-18:0, 2-16:1) → coenzyme A + triglyceride (1-18:0, 2-16:1, 3-16:1) | endoplasmic reticulum membrane | 2.3.1.20, 2.3.1.22, 2.3.1.26 | ARE1 [YCR048W] or ARE2 [C5DBX9_LACTC] or DGA1 [C5DF03_LACTC] | -
r_2381: diacylglycerol acyltransferase (1-18:0, 2-18:1, 3-16:1), ER membrane | palmitoleoyl-CoA(4-) + diglyceride (1-18:0, 2-18:1) → coenzyme A + triglyceride (1-18:0, 2-18:1, 3-16:1) | endoplasmic reticulum membrane | 2.3.1.20, 2.3.1.22, 2.3.1.26 | ARE1 [YCR048W] or ARE2 [C5DBX9_LACTC] or DGA1 [C5DF03_LACTC] | -
r_2382: diacylglycerol acyltransferase (1-18:1, 2-16:1, 3-16:1), ER membrane | palmitoleoyl-CoA(4-) + diglyceride (1-18:1, 2-16:1) → coenzyme A + triglyceride (1-18:1, 2-16:1, 3-16:1) | endoplasmic reticulum membrane | 2.3.1.20, 2.3.1.22, 2.3.1.26 | ARE1 [YCR048W] or ARE2 [C5DBX9_LACTC] or DGA1 [C5DF03_LACTC] | -
r_2383: diacylglycerol acyltransferase (1-18:1, 2-18:1, 3-16:1), ER membrane | palmitoleoyl-CoA(4-) + diglyceride (1-18:1, 2-18:1) → coenzyme A + triglyceride (1-18:1, 2-18:1, 3-16:1) | endoplasmic reticulum membrane | 2.3.1.20, 2.3.1.22, 2.3.1.26 | ARE1 [YCR048W] or ARE2 [C5DBX9_LACTC] or DGA1 [C5DF03_LACTC] | -